Organism: Rattus norvegicus (translated from human by orthology)
Evidence: text mining, prediction, high-throughput screens or automatic expansion of pathway diagrams; not curated as such by hand

Text-mined or predicted regulation:
- Prkacb acts on [this gene product] [NetworKIN; PMID 17570479]
- Prkg1 acts on [this gene product] [NetworKIN; PMID 17570479]
- Sp1 (Transcription factor Sp1) induces transcription of [this gene product] [ExTRI; PMID 10551788, 10935547, 11682622, 11781541, 12039067, 12554796, 14766009, 14988433, 15469090, 19106225, 20087433, 9582327]
- A0A0G2JSI8 represses transcription of [this gene product] [ExTRI, HTRIdb, TFactS, DoRothEA confidence D; PMID 11518799, 16077169, 20610535]
- A6IPW7 represses transcription of [this gene product] [ExTRI, GEREDB; PMID 10318795, 15155786, 18202527]
- Ets2 induces transcription of [this gene product] [ExTRI; PMID 10940479, 12511603]
- Nr4a1 (Nuclear receptor subfamily 4 group A member 1) induces transcription of [this gene product] [ExTRI; PMID 11713204, 15155786]
- Sp3 induces transcription of [this gene product] [ExTRI, GEREDB, RegNetwork, TRED, DoRothEA confidence D; PMID 12554796, 14715707]
- A0A8I5ZJF5 induces transcription of [this gene product] [ExTRI; PMID 18056793]
- A6HB98 induces transcription of [this gene product] [ExTRI; PMID 24145128]
- A6JNM5 induces transcription of [this gene product] [ExTRI; PMID 20702576]
- A6JTC6 induces transcription of [this gene product] [ExTRI; PMID 15271874]
- A6KMK2 induces transcription of [this gene product] [ExTRI; PMID 12063185]
- Crem induces transcription of [this gene product] [ExTRI; PMID 14656211]
- Fos (Protein c-Fos) induces transcription of [this gene product] [ExTRI, PAZAR, DoRothEA confidence D; PMID 23770611]
- Isl1 (Insulin gene enhancer protein ISL-1) induces transcription of [this gene product] [ExTRI; PMID 20702576]
- Nr2f1 induces transcription of [this gene product] [ExTRI; PMID 20797425]
- Nr2f2 (COUP transcription factor 2) induces transcription of [this gene product] [ExTRI; PMID 20797425]
- Pitx2 (Pituitary homeobox 2) induces transcription of [this gene product] [ExTRI; PMID 19106114]
- Pou1f1 (Pituitary-specific positive transcription factor 1) induces transcription of [this gene product] [ExTRI; PMID 9514159]
- Prdm2 induces transcription of [this gene product] [ExTRI; PMID 17244763]
- Prop1 induces transcription of [this gene product] [ExTRI, GEREDB; PMID 17032749]
- Ybx3 induces transcription of [this gene product] [ExTRI; PMID 22053098]
- Transcription factors without a cited paper, each regulates transcription of [this gene product]: A0A8I5ZMQ8, E2f4, Tfap2c [PAZAR, DoRothEA confidence D]; Polr3a, Tbp [ENCODE-proximal]
- Phosphorylation at Ser86 by Prkacb [KEA; PMID 17570479]
- Phosphorylation at Ser116 by Prkg1 [KEA; PMID 17570479]

Target: Lhb
Identifier: P01230
Protein name: Lutropin subunit beta